Organism: Embleya scabrispora. Proteins placed by automatic annotation (unreviewed entries).

Sub-pathway: 1-deoxy-D-xylulose 5-phosphate from D-glyceraldehyde 3-phosphate and pyruvate
Step 1 of 1: 1-deoxy-D-xylulose-5-phosphate synthase (EC 2.2.1.7). Genes: dxs (B4N89_06375, A0A1T3P6X4)
  D-glyceraldehyde 3-phosphate + pyruvate + H(+) = 1-deoxy-D-xylulose 5-phosphate + CO2 [RHEA:12605]

Pathway: 1-deoxy-D-xylulose 5-phosphate biosynthesis (metabolic intermediate biosynthesis) in Embleya scabrispora.
